# RNA processing > organelle machinery > pre-mRNA splicing > plastidial RNA splicing > group-II intron splicing > splicing factor (WSL4)

Organism: Vanilla planifolia
Source: MapMan bin assignment (PLAZA 5.0)

Genes assigned to this bin (2):
- HPP92_004376
- HPP92_004375

Identifier: 16.11.4.1.1.11
Parent bin: RNA processing > organelle machinery > pre-mRNA splicing > plastidial RNA splicing > group-II intron splicing
